Dimethylallyl diphosphate biosynthesis in Mogibacterium timidum

Class: Isoprenoid biosynthesis. Proteins placed by automatic annotation (unreviewed entries).

Sub-pathway: dimethylallyl diphosphate from (2E)-4-hydroxy-3-methylbutenyl diphosphate
Step 1 of 1: 4-hydroxy-3-methylbut-2-enyl diphosphate reductase (EC 1.17.7.4). Genes: ispH (HW270_07370, A0A7Y9B1I9)
  dimethylallyl diphosphate + 2 oxidized [2Fe-2S]-[ferredoxin] + H2O = (2E)-4-hydroxy-3-methylbut-2-enyl diphosphate + 2 reduced [2Fe-2S]-[ferredoxin] + 2 H(+) [RHEA:24825]
  isopentenyl diphosphate + 2 oxidized [2Fe-2S]-[ferredoxin] + H2O = (2E)-4-hydroxy-3-methylbut-2-enyl diphosphate + 2 reduced [2Fe-2S]-[ferredoxin] + 2 H(+) [RHEA:24488]
